Organism: Endozoicomonas euniceicola EF212, genome GCF_025562755.1 (Gammaproteobacteria); 5 of 5 orthologous groups of one pathway present.

- GcvP1, Glycine cleavage system protein P (pyridoxal-binding), N-terminal domain (COG0403; EC 1.4.4.2): NX720_RS09085 (WP_262600812.1, 465 aa), NX720_RS21790 (WP_262597472.1, 960 aa)
  N(6)-[(R)-lipoyl]-L-lysyl-[glycine-cleavage complex H protein] + glycine + H(+) = N(6)-[(R)-S(8)-aminomethyldihydrolipoyl]-L-lysyl-[glycine-cleavage complex H protein] + CO2
- GcvP2, Glycine cleavage system protein P (pyridoxal-binding), C-terminal domain (COG1003; EC 1.4.4.2): NX720_RS09090 (WP_262600813.1, 518 aa), NX720_RS21790 (WP_262597472.1, 960 aa)
  N(6)-[(R)-lipoyl]-L-lysyl-[glycine-cleavage complex H protein] + glycine + H(+) = N(6)-[(R)-S(8)-aminomethyldihydrolipoyl]-L-lysyl-[glycine-cleavage complex H protein] + CO2
- GcvT, Glycine cleavage system protein T (aminomethyltransferase) (COG0404; EC 2.1.2.10): NX720_RS22135 (WP_262597572.1, 379 aa)
  N(6)-[(R)-S(8)-aminomethyldihydrolipoyl]-L-lysyl-[protein] + (6S)-5,6,7,8-tetrahydrofolate = N(6)-[(R)-dihydrolipoyl]-L-lysyl-[protein] + (6R)-5,10-methylene-5,6,7,8-tetrahydrofolate + NH4(+)
- GcvH, Glycine cleavage system protein H (lipoate-binding) (COG0509): NX720_RS08000 (WP_262600562.1, 130 aa)
- Lpd, Dihydrolipoyl dehydrogenase (COG1249; EC 1.8.1.4): NX720_RS00665 (WP_262598774.1, 464 aa), NX720_RS09445 (WP_262600872.1, 455 aa), NX720_RS12545 (WP_262601442.1, 706 aa), NX720_RS21465 (WP_262601627.1, 479 aa)
  N(6)-[(R)-dihydrolipoyl]-L-lysyl-[protein] + NAD(+) = N(6)-[(R)-lipoyl]-L-lysyl-[protein] + NADH + H(+)

Pathway or system: Glycine cleavage.
